Candida_intermedia (sint-GEM): Fructose and mannose metabolism
Organism: Sungouiella intermedia
18 reactions and 16 genes.

1. D-fructose 1-phosphate D-glyceraldehyde-3-phosphate-lyase, EC 4.1.2.13
   D-fructose 1-phosphate ⇌ D-glyceraldehyde + dihydroxyacetone phosphate  (cytoplasm)
   Genes: YKL060C [Candida_intermedia@Seq_4943]

2. fructose-bisphosphate aldolase, EC 4.1.2.13
   D-fructose 1,6-bisphosphate ⇌ dihydroxyacetone phosphate + glyceraldehyde 3-phosphate  (cytoplasm)
   Genes: YKL060C [Candida_intermedia@Seq_4943]
   Evidence: PMID 8435847

3. sedoheptulose 1,7-bisphosphate D-glyceraldehyde-3-phosphate-lyase, EC 4.1.2.13
   sedoheptulose 1,7-bisphosphate ⇌ D-erythrose 4-phosphate + dihydroxyacetone phosphate  (cytoplasm)
   Genes: YKL060C [Candida_intermedia@Seq_4943]

4. triose-phosphate isomerase, EC 5.3.1.1
   dihydroxyacetone phosphate ⇌ glyceraldehyde 3-phosphate  (cytoplasm)
   Genes: YDR050C [Candida_intermedia@Seq_4983]
   Evidence: PMID 6759603

5. D-sorbitol dehydrogenase (D-fructose producing), EC 1.1.1.14
   D-glucitol + NAD → D-fructose + H+ + NADH  (cytoplasm)
   Genes: YJR159W [Candida_intermedia@Seq_2189]

6. hexokinase (D-fructose:ATP), EC 2.7.1.1
   ATP + D-fructose → ADP + D-fructose 6-phosphate + H+  (cytoplasm)
   Genes: YLR446W [Candida_intermedia@Seq_1160] or YGL253W [Candida_intermedia@Seq_4642]

7. 6-phosphofructo-2-kinase, EC 2.7.1.105
   ATP + D-fructose 6-phosphate → ADP + beta-D-fructose 2,6-bisphosphate + H+  (cytoplasm)
   Genes: YIL107C [Candida_intermedia@Seq_2038] or YOL136C [Candida_intermedia@Seq_4229]

8. fructose-2,6-bisphosphate 2-phosphatase, EC 3.1.3.46
   beta-D-fructose 2,6-bisphosphate + H2O → D-fructose 6-phosphate + phosphate  (cytoplasm)
   Genes: YLR345W [Candida_intermedia@Seq_5421] or YJL155C [Candida_intermedia@Seq_4589]

9. mannose-6-phosphate isomerase, EC 5.3.1.8
   D-mannose 6-phosphate ⇌ D-fructose 6-phosphate  (cytoplasm)
   Genes: YER003C [Candida_intermedia@Seq_2411]

10. phosphofructokinase, EC 2.7.1.11
   ATP + D-fructose 6-phosphate → ADP + D-fructose 1,6-bisphosphate + H+  (cytoplasm)
   Genes: YGR240C [Candida_intermedia@Seq_1807] or YGR240C [Candida_intermedia@Seq_4965]
   Evidence: PMID 3007939

11. fructose-bisphosphatase, EC 3.1.3.11
   D-fructose 1,6-bisphosphate + H2O → D-fructose 6-phosphate + phosphate  (cytoplasm)
   Genes: YLR377C [Candida_intermedia@Seq_2122]

12. dihydroxyacetone kinase, EC 2.7.1.28, 2.7.1.29
   ATP + glycerone → ADP + dihydroxyacetone phosphate + H+  (cytoplasm)
   Genes: YFL053W [Candida_intermedia@Seq_3725]

13. hexokinase (D-glucose:ATP), EC 2.7.1.1, 2.7.1.2
   ATP + D-glucose → ADP + D-glucose 6-phosphate + H+  (cytoplasm)
   Genes: YLR446W [Candida_intermedia@Seq_1160] or YDR516C [Candida_intermedia@Seq_4734] or YGL253W [Candida_intermedia@Seq_4642]
   Evidence: PMID 6394965

14. hexokinase (D-mannose:ATP), EC 2.7.1.1
   ATP + D-mannose → ADP + D-mannose 6-phosphate + H+  (cytoplasm)
   Genes: YLR446W [Candida_intermedia@Seq_1160] or YGL253W [Candida_intermedia@Seq_4642]

15. phosphomannomutase, EC 5.4.2.8
   D-mannose 1-phosphate ⇌ D-mannose 6-phosphate  (cytoplasm)
   Genes: YFL045C [Candida_intermedia@Seq_1321]

16. L-sorbitol dehydrogenase (L-sorbose-producing), EC 1.1.1.14
   L-glucitol + NAD → H+ + L-sorbose + NADH  (cytoplasm)
   Genes: YJR159W [Candida_intermedia@Seq_2189]

17. mannose-1-phosphate guanylyltransferase, EC 2.7.7.13
   D-mannose 1-phosphate + GTP + H+ → diphosphate + GDP-alpha-D-mannose  (cytoplasm)
   Genes: YDL055C [Candida_intermedia@Seq_2722]

18. phosphofructokinase (s7p), EC 2.7.1.11
   ATP + sedoheptulose 7-phosphate → ADP + H+ + sedoheptulose 1,7-bisphosphate  (cytoplasm)
   Genes: YGR240C [Candida_intermedia@Seq_1807] or YGR240C [Candida_intermedia@Seq_4965]

Genes: YIL107C, YOL136C, YKL060C, YJR159W, YFL053W, YLR345W, YJL155C, YLR377C, YLR446W, YGL253W, YDR516C, YDL055C, YER003C, YGR240C, YFL045C, YDR050C